D-tagatose 6-phosphate degradation in Alkalicoccus daliensis

Class: Carbohydrate metabolism. Proteins placed by automatic annotation (unreviewed entries).

Sub-pathway: D-glyceraldehyde 3-phosphate and glycerone phosphate from D-tagatose 6-phosphate
Step 1 of 2: tagatose-6-phosphate kinase (EC 2.7.1.144). Genes: SAMN04488053_11158 (A0A1H0IPY7)
  D-tagatofuranose 6-phosphate + ATP = D-tagatofuranose 1,6-bisphosphate + ADP + H(+) [RHEA:12420]
